Enzyme classification > EC_1 oxidoreductases > EC_1.3 oxidoreductase acting on CH-CH group of donor
Chlamydomonas reinhardtii, MapMan bin assignment (PLAZA 5.0)

Identifier: 50.1.3
Parent bin: Enzyme classification > EC_1 oxidoreductases

Genes assigned to this bin (10):
- CHLRE_11g477200v5 (uncharacterized protein)
- CHLRE_01g050150v5 (uncharacterized protein)
- CHLRE_16g677950v5 (uncharacterized protein)
- CHLRE_17g727300v5 (uncharacterized protein)
- CHLRE_04g229650v5 (uncharacterized protein)
- CHLRE_14g627950v5 (uncharacterized protein)
- CHLRE_16g674050v5 (uncharacterized protein)
- CHLRE_03g209393v5 (uncharacterized protein)
- CHLRE_03g210513v5 (uncharacterized protein)
- CHLRE_06g297400v5 (uncharacterized protein)
